Glycerophospholipid metabolism in Saccharomyces cerevisiae S288C (part 4 of 5)
Subsystem of PanModel (Yeast-Species-GEMs, pan), a genome-scale metabolic model of Saccharomyces cerevisiae S288C. It holds 572 reactions and 37 genes.

323. MLCL (1-16:0, 2-18:1, 4-16:1):PC (1-18:1, 2-16:1) acyltransferase, mitochondrial membrane (r_2783), EC 2.3.1.23
   monolysocardiolipin (1-16:0, 2-18:1, 4-16:1) + phosphatidylcholine (1-18:1, 2-16:1) ⇌ cardiolipin (1-16:0, 2-18:1, 3-16:1, 4-16:1) + 1-acylglycerophosphocholine (18:1)  (mitochondrial membrane)
   Genes: TAZ1 [YPR140W]

324. MLCL (1-18:0, 2-16:1, 4-18:1):PC (1-18:1, 2-18:1) acyltransferase, mitochondrial membrane (r_2763), EC 2.3.1.23
   monolysocardiolipin (1-18:0, 2-16:1, 4-18:1) + phosphatidylcholine (1-18:1, 2-18:1) ⇌ 1-acylglycerophosphocholine (18:1) + cardiolipin (1-18:0, 2-16:1, 3-18:1, 4-18:1)  (mitochondrial membrane)
   Genes: TAZ1 [YPR140W]

325. MLCL (1-18:1, 2-16:1, 4-18:1):PC (1-18:1, 2-18:1) acyltransferase, mitochondrial membrane (r_2779), EC 2.3.1.23
   monolysocardiolipin (1-18:1, 2-16:1, 4-18:1) + phosphatidylcholine (1-18:1, 2-18:1) ⇌ 1-acylglycerophosphocholine (18:1) + cardiolipin (1-18:1, 2-16:1, 3-18:1, 4-18:1)  (mitochondrial membrane)
   Genes: TAZ1 [YPR140W]

326. MLCL (1-16:0, 2-18:1, 4-16:1):PC (1-18:1, 2-18:1) acyltransferase, mitochondrial membrane (r_2787), EC 2.3.1.23
   monolysocardiolipin (1-16:0, 2-18:1, 4-16:1) + phosphatidylcholine (1-18:1, 2-18:1) ⇌ cardiolipin (1-16:0, 2-18:1, 3-18:1, 4-16:1) + 1-acylglycerophosphocholine (18:1)  (mitochondrial membrane)
   Genes: TAZ1 [YPR140W]

327. CL (1-16:0, 2-18:1, 3-18:1, 4-16:1) phospholipase (1-position), mitochondrial membrane (r_2599), EC 3.5.1.-
   H2O + cardiolipin (1-16:0, 2-18:1, 3-18:1, 4-16:1) → H+ + palmitate + monolysocardiolipin (2-18:1, 3-18:1, 4-16:1)  (mitochondrial membrane)
   Genes: CLD1 [YGR110W]

328. MLCL (1-16:0, 2-18:1, 4-16:1):PC (1-16:0, 2-18:1) acyltransferase, mitochondrial membrane (r_2784), EC 2.3.1.23
   monolysocardiolipin (1-16:0, 2-18:1, 4-16:1) + phosphatidylcholine (1-16:0, 2-18:1) ⇌ cardiolipin (1-16:0, 2-18:1, 3-18:1, 4-16:1) + 1-acylglycerophosphocholine (16:0)  (mitochondrial membrane)
   Genes: TAZ1 [YPR140W]

329. MLCL (1-16:0, 2-18:1, 4-16:1):PC (1-16:1, 2-18:1) acyltransferase, mitochondrial membrane (r_2785), EC 2.3.1.23
   monolysocardiolipin (1-16:0, 2-18:1, 4-16:1) + phosphatidylcholine (1-16:1, 2-18:1) ⇌ cardiolipin (1-16:0, 2-18:1, 3-18:1, 4-16:1) + 1-acylglycerophosphocholine (16:1)  (mitochondrial membrane)
   Genes: TAZ1 [YPR140W]

330. MLCL (1-16:0, 2-18:1, 4-16:1):PC (1-18:0, 2-18:1) acyltransferase, mitochondrial membrane (r_2786), EC 2.3.1.23
   monolysocardiolipin (1-16:0, 2-18:1, 4-16:1) + phosphatidylcholine (1-18:0, 2-18:1) ⇌ cardiolipin (1-16:0, 2-18:1, 3-18:1, 4-16:1) + 1-acylglycerophosphocholine (18:0)  (mitochondrial membrane)
   Genes: TAZ1 [YPR140W]

331. MLCL (1-16:0, 2-18:1, 4-18:1):PC (1-18:0, 2-16:1) acyltransferase, mitochondrial membrane (r_2790), EC 2.3.1.23
   monolysocardiolipin (1-16:0, 2-18:1, 4-18:1) + phosphatidylcholine (1-18:0, 2-16:1) ⇌ cardiolipin (1-16:0, 2-18:1, 3-16:1, 4-18:1) + 1-acylglycerophosphocholine (18:0)  (mitochondrial membrane)
   Genes: TAZ1 [YPR140W]

332. CL (1-16:0, 2-18:1, 3-16:1, 4-18:1) phospholipase (1-position), mitochondrial membrane (r_2601), EC 3.5.1.-
   H2O + cardiolipin (1-16:0, 2-18:1, 3-16:1, 4-18:1) → H+ + palmitate + monolysocardiolipin (2-18:1, 3-16:1, 4-18:1)  (mitochondrial membrane)
   Genes: CLD1 [YGR110W]

333. MLCL (2-18:1, 3-16:1, 4-18:1):PC (1-16:1, 2-18:1) acyltransferase, mitochondrial membrane (r_2713), EC 2.3.1.23
   monolysocardiolipin (2-18:1, 3-16:1, 4-18:1) + phosphatidylcholine (1-16:1, 2-18:1) ⇌ 1-acylglycerophosphocholine (16:1) + cardiolipin (1-18:1, 2-18:1, 3-16:1, 4-18:1)  (mitochondrial membrane)
   Genes: TAZ1 [YPR140W]

334. MLCL (2-18:1, 3-16:0, 4-18:1):PC (1-16:1, 2-18:1) acyltransferase, mitochondrial membrane (r_2705), EC 2.3.1.23
   monolysocardiolipin (2-18:1, 3-16:0, 4-18:1) + phosphatidylcholine (1-16:1, 2-18:1) ⇌ 1-acylglycerophosphocholine (16:1) + cardiolipin (1-18:1, 2-18:1, 3-16:0, 4-18:1)  (mitochondrial membrane)
   Genes: TAZ1 [YPR140W]

335. MLCL (1-16:0, 2-16:1, 4-18:1):PC (1-16:1, 2-18:1) acyltransferase, mitochondrial membrane (r_2729), EC 2.3.1.23
   monolysocardiolipin (1-16:0, 2-16:1, 4-18:1) + phosphatidylcholine (1-16:1, 2-18:1) ⇌ 1-acylglycerophosphocholine (16:1) + cardiolipin (1-16:0, 2-16:1, 3-18:1, 4-18:1)  (mitochondrial membrane)
   Genes: TAZ1 [YPR140W]

336. MLCL (1-16:1, 2-16:1, 4-18:1):PC (1-16:1, 2-18:1) acyltransferase, mitochondrial membrane (r_2745), EC 2.3.1.23
   monolysocardiolipin (1-16:1, 2-16:1, 4-18:1) + phosphatidylcholine (1-16:1, 2-18:1) ⇌ 1-acylglycerophosphocholine (16:1) + cardiolipin (1-16:1, 2-16:1, 3-18:1, 4-18:1)  (mitochondrial membrane)
   Genes: TAZ1 [YPR140W]

337. MLCL (1-18:0, 2-16:1, 4-18:1):PC (1-16:1, 2-18:1) acyltransferase, mitochondrial membrane (r_2761), EC 2.3.1.23
   monolysocardiolipin (1-18:0, 2-16:1, 4-18:1) + phosphatidylcholine (1-16:1, 2-18:1) ⇌ 1-acylglycerophosphocholine (16:1) + cardiolipin (1-18:0, 2-16:1, 3-18:1, 4-18:1)  (mitochondrial membrane)
   Genes: TAZ1 [YPR140W]

338. MLCL (1-18:1, 2-16:1, 4-18:1):PC (1-16:1, 2-18:1) acyltransferase, mitochondrial membrane (r_2777), EC 2.3.1.23
   monolysocardiolipin (1-18:1, 2-16:1, 4-18:1) + phosphatidylcholine (1-16:1, 2-18:1) ⇌ 1-acylglycerophosphocholine (16:1) + cardiolipin (1-18:1, 2-16:1, 3-18:1, 4-18:1)  (mitochondrial membrane)
   Genes: TAZ1 [YPR140W]

339. MLCL (1-16:0, 2-18:1, 4-18:1):PC (1-16:1, 2-16:1) acyltransferase, mitochondrial membrane (r_2789), EC 2.3.1.23
   monolysocardiolipin (1-16:0, 2-18:1, 4-18:1) + phosphatidylcholine (1-16:1, 2-16:1) ⇌ cardiolipin (1-16:0, 2-18:1, 3-16:1, 4-18:1) + 1-acylglycerophosphocholine (16:1)  (mitochondrial membrane)
   Genes: TAZ1 [YPR140W]

340. MLCL (1-16:0, 2-18:1, 4-18:1):PC (1-16:0, 2-16:1) acyltransferase, mitochondrial membrane (r_2788), EC 2.3.1.23
   monolysocardiolipin (1-16:0, 2-18:1, 4-18:1) + phosphatidylcholine (1-16:0, 2-16:1) ⇌ cardiolipin (1-16:0, 2-18:1, 3-16:1, 4-18:1) + 1-acylglycerophosphocholine (16:0)  (mitochondrial membrane)
   Genes: TAZ1 [YPR140W]

341. MLCL (1-16:0, 2-18:1, 4-18:1):PC (1-18:1, 2-16:1) acyltransferase, mitochondrial membrane (r_2791), EC 2.3.1.23
   monolysocardiolipin (1-16:0, 2-18:1, 4-18:1) + phosphatidylcholine (1-18:1, 2-16:1) ⇌ cardiolipin (1-16:0, 2-18:1, 3-16:1, 4-18:1) + 1-acylglycerophosphocholine (18:1)  (mitochondrial membrane)
   Genes: TAZ1 [YPR140W]

342. MLCL (1-16:0, 2-18:1, 4-18:1):PC (1-18:1, 2-18:1) acyltransferase, mitochondrial membrane (r_2795), EC 2.3.1.23
   monolysocardiolipin (1-16:0, 2-18:1, 4-18:1) + phosphatidylcholine (1-18:1, 2-18:1) ⇌ 1-acylglycerophosphocholine (18:1) + cardiolipin (1-16:0, 2-18:1, 3-18:1, 4-18:1)  (mitochondrial membrane)
   Genes: TAZ1 [YPR140W]

343. MLCL (1-16:1, 2-18:1, 4-18:1):PC (1-18:1, 2-18:1) acyltransferase, mitochondrial membrane (r_2811), EC 2.3.1.23
   monolysocardiolipin (1-16:1, 2-18:1, 4-18:1) + phosphatidylcholine (1-18:1, 2-18:1) ⇌ 1-acylglycerophosphocholine (18:1) + cardiolipin (1-16:1, 2-18:1, 3-18:1, 4-18:1)  (mitochondrial membrane)
   Genes: TAZ1 [YPR140W]

344. MLCL (1-16:1, 2-18:1, 4-18:1):PC (1-16:0, 2-18:1) acyltransferase, mitochondrial membrane (r_2808), EC 2.3.1.23
   monolysocardiolipin (1-16:1, 2-18:1, 4-18:1) + phosphatidylcholine (1-16:0, 2-18:1) ⇌ 1-acylglycerophosphocholine (16:0) + cardiolipin (1-16:1, 2-18:1, 3-18:1, 4-18:1)  (mitochondrial membrane)
   Genes: TAZ1 [YPR140W]

345. MLCL (1-16:0, 2-18:1, 4-18:1):PC (1-16:0, 2-18:1) acyltransferase, mitochondrial membrane (r_2792), EC 2.3.1.23
   monolysocardiolipin (1-16:0, 2-18:1, 4-18:1) + phosphatidylcholine (1-16:0, 2-18:1) ⇌ 1-acylglycerophosphocholine (16:0) + cardiolipin (1-16:0, 2-18:1, 3-18:1, 4-18:1)  (mitochondrial membrane)
   Genes: TAZ1 [YPR140W]

346. MLCL (1-16:0, 2-18:1, 4-18:1):PC (1-16:1, 2-18:1) acyltransferase, mitochondrial membrane (r_2793), EC 2.3.1.23
   monolysocardiolipin (1-16:0, 2-18:1, 4-18:1) + phosphatidylcholine (1-16:1, 2-18:1) ⇌ 1-acylglycerophosphocholine (16:1) + cardiolipin (1-16:0, 2-18:1, 3-18:1, 4-18:1)  (mitochondrial membrane)
   Genes: TAZ1 [YPR140W]

347. MLCL (1-16:1, 2-18:1, 4-18:1):PC (1-16:1, 2-18:1) acyltransferase, mitochondrial membrane (r_2809), EC 2.3.1.23
   monolysocardiolipin (1-16:1, 2-18:1, 4-18:1) + phosphatidylcholine (1-16:1, 2-18:1) ⇌ 1-acylglycerophosphocholine (16:1) + cardiolipin (1-16:1, 2-18:1, 3-18:1, 4-18:1)  (mitochondrial membrane)
   Genes: TAZ1 [YPR140W]

348. MLCL (1-16:1, 2-18:1, 4-18:1):PC (1-18:0, 2-18:1) acyltransferase, mitochondrial membrane (r_2810), EC 2.3.1.23
   monolysocardiolipin (1-16:1, 2-18:1, 4-18:1) + phosphatidylcholine (1-18:0, 2-18:1) ⇌ 1-acylglycerophosphocholine (18:0) + cardiolipin (1-16:1, 2-18:1, 3-18:1, 4-18:1)  (mitochondrial membrane)
   Genes: TAZ1 [YPR140W]

349. MLCL (1-16:0, 2-18:1, 4-18:1):PC (1-18:0, 2-18:1) acyltransferase, mitochondrial membrane (r_2794), EC 2.3.1.23
   monolysocardiolipin (1-16:0, 2-18:1, 4-18:1) + phosphatidylcholine (1-18:0, 2-18:1) ⇌ 1-acylglycerophosphocholine (18:0) + cardiolipin (1-16:0, 2-18:1, 3-18:1, 4-18:1)  (mitochondrial membrane)
   Genes: TAZ1 [YPR140W]

350. CL (1-16:0, 2-16:1, 3-16:0, 4-16:1) phospholipase (3-position), mitochondrial membrane (r_2602), EC 3.5.1.-
   H2O + cardiolipin (1-16:0, 2-16:1, 3-16:0, 4-16:1) → H+ + palmitate + monolysocardiolipin (1-16:0, 2-16:1, 4-16:1)  (mitochondrial membrane)
   Genes: CLD1 [YGR110W]

351. CL synthase (1-16:1, 2-16:1, 3-16:0, 4-16:1), mitochondrial membrane (r_2554), EC 2.7.8.41
   CDP-diacylglycerol (1-16:1, 2-16:1) + phosphatidylglycerol (1-16:0, 2-16:1) → H+ + CMP + cardiolipin (1-16:1, 2-16:1, 3-16:0, 4-16:1)  (mitochondrial membrane)
   Genes: CRD1 [YDL142C]

352. CL synthase (1-18:0, 2-16:1, 3-16:0, 4-16:1), mitochondrial membrane (r_2560), EC 2.7.8.41
   CDP-diacylglycerol (1-18:0, 2-16:1) + phosphatidylglycerol (1-16:0, 2-16:1) → H+ + CMP + cardiolipin (1-18:0, 2-16:1, 3-16:0, 4-16:1)  (mitochondrial membrane)
   Genes: CRD1 [YDL142C]

353. CL (1-18:0, 2-16:1, 3-16:0, 4-16:1) phospholipase (1-position), mitochondrial membrane (r_2590), EC 3.5.1.-
   H2O + cardiolipin (1-18:0, 2-16:1, 3-16:0, 4-16:1) → H+ + monolysocardiolipin (2-16:1, 3-16:0, 4-16:1) + stearate  (mitochondrial membrane)
   Genes: CLD1 [YGR110W]

354. CL (1-18:0, 2-16:1, 3-16:0, 4-16:1) phospholipase (3-position), mitochondrial membrane (r_2608), EC 3.5.1.-
   H2O + cardiolipin (1-18:0, 2-16:1, 3-16:0, 4-16:1) → H+ + palmitate + monolysocardiolipin (1-18:0, 2-16:1, 4-16:1)  (mitochondrial membrane)
   Genes: CLD1 [YGR110W]

355. CL synthase (1-18:1, 2-16:1, 3-16:0, 4-16:1), mitochondrial membrane (r_2566), EC 2.7.8.41
   CDP-diacylglycerol (1-18:1, 2-16:1) + phosphatidylglycerol (1-16:0, 2-16:1) → H+ + CMP + cardiolipin (1-18:1, 2-16:1, 3-16:0, 4-16:1)  (mitochondrial membrane)
   Genes: CRD1 [YDL142C]

356. CL synthase (1-16:0, 2-18:1, 3-16:0, 4-16:1), mitochondrial membrane (r_2572), EC 2.7.8.41
   CDP-diacylglycerol (1-16:0, 2-18:1) + phosphatidylglycerol (1-16:0, 2-16:1) → H+ + CMP + cardiolipin (1-16:0, 2-18:1, 3-16:0, 4-16:1)  (mitochondrial membrane)
   Genes: CRD1 [YDL142C]

357. CL (1-16:0, 2-18:1, 3-16:0, 4-16:1) phospholipase (1-position), mitochondrial membrane (r_2596), EC 3.5.1.-
   H2O + cardiolipin (1-16:0, 2-18:1, 3-16:0, 4-16:1) → H+ + palmitate + monolysocardiolipin (2-18:1, 3-16:0, 4-16:1)  (mitochondrial membrane)
   Genes: CLD1 [YGR110W]

358. CL (1-16:0, 2-18:1, 3-16:0, 4-16:1) phospholipase (3-position), mitochondrial membrane (r_2614), EC 3.5.1.-
   H2O + cardiolipin (1-16:0, 2-18:1, 3-16:0, 4-16:1) → H+ + palmitate + monolysocardiolipin (1-16:0, 2-18:1, 4-16:1)  (mitochondrial membrane)
   Genes: CLD1 [YGR110W]

359. CL synthase (1-16:1, 2-18:1, 3-16:0, 4-16:1), mitochondrial membrane (r_2578), EC 2.7.8.41
   CDP-diacylglycerol (1-16:1, 2-18:1) + phosphatidylglycerol (1-16:0, 2-16:1) → H+ + CMP + cardiolipin (1-16:1, 2-18:1, 3-16:0, 4-16:1)  (mitochondrial membrane)
   Genes: CRD1 [YDL142C]

360. PG phospholipase C (1-16:0, 2-16:1), mitochondrial membrane (r_3098), EC 3.1.4.-
   H2O + phosphatidylglycerol (1-16:0, 2-16:1) → H+ + glycerol 3-phosphate + diglyceride (1-16:0, 2-16:1)  (mitochondrial membrane)
   Genes: PGC1 [YPL206C]

361. phosphatidylglycerolphosphate synthase (1-16:1, 2-16:1), mitochondrial membrane (r_2537), EC 2.7.8.5
   CDP-diacylglycerol (1-16:1, 2-16:1) + glycerol 3-phosphate → H+ + CMP + 3-(3-sn-phosphatidyl)-sn-glycerol 1-phosphate (1-16:1, 2-16:1)  (mitochondrial membrane)
   Genes: PGS1 [YCL004W]

362. PGP phosphatase (1-16:1, 2-16:1), mitochondrial membrane (r_2543), EC 3.1.3.27
   3-(3-sn-phosphatidyl)-sn-glycerol 1-phosphate (1-16:1, 2-16:1) + H2O → phosphate + phosphatidylglycerol (1-16:1, 2-16:1)  (mitochondrial membrane)
   Genes: GEP4 [YHR100C]

363. CL synthase (1-16:0, 2-16:1, 3-16:1, 4-16:1), mitochondrial membrane (r_2549), EC 2.7.8.41
   CDP-diacylglycerol (1-16:0, 2-16:1) + phosphatidylglycerol (1-16:1, 2-16:1) → H+ + CMP + cardiolipin (1-16:0, 2-16:1, 3-16:1, 4-16:1)  (mitochondrial membrane)
   Genes: CRD1 [YDL142C]

364. CL synthase (1-16:1, 2-16:1, 3-16:1, 4-16:1), mitochondrial membrane (r_2555), EC 2.7.8.41
   CDP-diacylglycerol (1-16:1, 2-16:1) + phosphatidylglycerol (1-16:1, 2-16:1) → H+ + CMP + cardiolipin (1-16:1, 2-16:1, 3-16:1, 4-16:1)  (mitochondrial membrane)
   Genes: CRD1 [YDL142C]

365. CL synthase (1-18:0, 2-16:1, 3-16:1, 4-16:1), mitochondrial membrane (r_2561), EC 2.7.8.41
   CDP-diacylglycerol (1-18:0, 2-16:1) + phosphatidylglycerol (1-16:1, 2-16:1) → H+ + CMP + cardiolipin (1-18:0, 2-16:1, 3-16:1, 4-16:1)  (mitochondrial membrane)
   Genes: CRD1 [YDL142C]

366. CL synthase (1-18:1, 2-16:1, 3-16:1, 4-16:1), mitochondrial membrane (r_2567), EC 2.7.8.41
   CDP-diacylglycerol (1-18:1, 2-16:1) + phosphatidylglycerol (1-16:1, 2-16:1) → H+ + CMP + cardiolipin (1-18:1, 2-16:1, 3-16:1, 4-16:1)  (mitochondrial membrane)
   Genes: CRD1 [YDL142C]

367. CL synthase (1-16:0, 2-18:1, 3-16:1, 4-16:1), mitochondrial membrane (r_2573), EC 2.7.8.41
   CDP-diacylglycerol (1-16:0, 2-18:1) + phosphatidylglycerol (1-16:1, 2-16:1) → H+ + CMP + cardiolipin (1-16:0, 2-18:1, 3-16:1, 4-16:1)  (mitochondrial membrane)
   Genes: CRD1 [YDL142C]

368. CL synthase (1-16:1, 2-18:1, 3-16:1, 4-16:1), mitochondrial membrane (r_2579), EC 2.7.8.41
   CDP-diacylglycerol (1-16:1, 2-18:1) + phosphatidylglycerol (1-16:1, 2-16:1) → H+ + CMP + cardiolipin (1-16:1, 2-18:1, 3-16:1, 4-16:1)  (mitochondrial membrane)
   Genes: CRD1 [YDL142C]

369. PG phospholipase C (1-16:1, 2-16:1), mitochondrial membrane (r_3099), EC 3.1.4.-
   H2O + phosphatidylglycerol (1-16:1, 2-16:1) → H+ + glycerol 3-phosphate + diglyceride (1-16:1, 2-16:1)  (mitochondrial membrane)
   Genes: PGC1 [YPL206C]

370. phosphatidylglycerolphosphate synthase (1-18:0, 2-16:1), mitochondrial membrane (r_2538), EC 2.7.8.5
   CDP-diacylglycerol (1-18:0, 2-16:1) + glycerol 3-phosphate → H+ + CMP + 3-(3-sn-phosphatidyl)-sn-glycerol 1-phosphate (1-18:0, 2-16:1)  (mitochondrial membrane)
   Genes: PGS1 [YCL004W]

371. PGP phosphatase (1-18:0, 2-16:1), mitochondrial membrane (r_2544), EC 3.1.3.27
   3-(3-sn-phosphatidyl)-sn-glycerol 1-phosphate (1-18:0, 2-16:1) + H2O → phosphate + phosphatidylglycerol (1-18:0, 2-16:1)  (mitochondrial membrane)
   Genes: GEP4 [YHR100C]

372. CL synthase (1-16:0, 2-16:1, 3-18:0, 4-16:1), mitochondrial membrane (r_2550), EC 2.7.8.41
   CDP-diacylglycerol (1-16:0, 2-16:1) + phosphatidylglycerol (1-18:0, 2-16:1) → H+ + CMP + cardiolipin (1-16:0, 2-16:1, 3-18:0, 4-16:1)  (mitochondrial membrane)
   Genes: CRD1 [YDL142C]

373. CL (1-16:0, 2-16:1, 3-18:0, 4-16:1) phospholipase (1-position), mitochondrial membrane (r_2586), EC 3.5.1.-
   H2O + cardiolipin (1-16:0, 2-16:1, 3-18:0, 4-16:1) → H+ + palmitate + monolysocardiolipin (2-16:1, 3-18:0, 4-16:1)  (mitochondrial membrane)
   Genes: CLD1 [YGR110W]

374. CL (1-16:0, 2-16:1, 3-18:0, 4-16:1) phospholipase (3-position), mitochondrial membrane (r_2603), EC 3.5.1.-
   H2O + cardiolipin (1-16:0, 2-16:1, 3-18:0, 4-16:1) → H+ + stearate + monolysocardiolipin (1-16:0, 2-16:1, 4-16:1)  (mitochondrial membrane)
   Genes: CLD1 [YGR110W]

375. CL synthase (1-16:1, 2-16:1, 3-18:0, 4-16:1), mitochondrial membrane (r_2556), EC 2.7.8.41
   CDP-diacylglycerol (1-16:1, 2-16:1) + phosphatidylglycerol (1-18:0, 2-16:1) → H+ + CMP + cardiolipin (1-16:1, 2-16:1, 3-18:0, 4-16:1)  (mitochondrial membrane)
   Genes: CRD1 [YDL142C]

376. CL synthase (1-18:0, 2-16:1, 3-18:0, 4-16:1), mitochondrial membrane (r_2562), EC 2.7.8.41
   CDP-diacylglycerol (1-18:0, 2-16:1) + phosphatidylglycerol (1-18:0, 2-16:1) → H+ + CMP + cardiolipin (1-18:0, 2-16:1, 3-18:0, 4-16:1)  (mitochondrial membrane)
   Genes: CRD1 [YDL142C]

377. CL (1-18:0, 2-16:1, 3-18:0, 4-16:1) phospholipase (1-position), mitochondrial membrane (r_2592), EC 3.5.1.-
   H2O + cardiolipin (1-18:0, 2-16:1, 3-18:0, 4-16:1) → H+ + monolysocardiolipin (2-16:1, 3-18:0, 4-16:1) + stearate  (mitochondrial membrane)
   Genes: CLD1 [YGR110W]

378. CL (1-18:0, 2-16:1, 3-18:0, 4-16:1) phospholipase (3-position), mitochondrial membrane (r_2609), EC 3.5.1.-
   H2O + cardiolipin (1-18:0, 2-16:1, 3-18:0, 4-16:1) → H+ + stearate + monolysocardiolipin (1-18:0, 2-16:1, 4-16:1)  (mitochondrial membrane)
   Genes: CLD1 [YGR110W]

379. CL synthase (1-18:1, 2-16:1, 3-18:0, 4-16:1), mitochondrial membrane (r_2568), EC 2.7.8.41
   CDP-diacylglycerol (1-18:1, 2-16:1) + phosphatidylglycerol (1-18:0, 2-16:1) → H+ + CMP + cardiolipin (1-18:1, 2-16:1, 3-18:0, 4-16:1)  (mitochondrial membrane)
   Genes: CRD1 [YDL142C]

380. CL synthase (1-16:0, 2-18:1, 3-18:0, 4-16:1), mitochondrial membrane (r_2574), EC 2.7.8.41
   CDP-diacylglycerol (1-16:0, 2-18:1) + phosphatidylglycerol (1-18:0, 2-16:1) → H+ + CMP + cardiolipin (1-16:0, 2-18:1, 3-18:0, 4-16:1)  (mitochondrial membrane)
   Genes: CRD1 [YDL142C]

381. CL (1-16:0, 2-18:1, 3-18:0, 4-16:1) phospholipase (1-position), mitochondrial membrane (r_2598), EC 3.5.1.-
   H2O + cardiolipin (1-16:0, 2-18:1, 3-18:0, 4-16:1) → H+ + palmitate + monolysocardiolipin (2-18:1, 3-18:0, 4-16:1)  (mitochondrial membrane)
   Genes: CLD1 [YGR110W]

382. CL (1-16:0, 2-18:1, 3-18:0, 4-16:1) phospholipase (3-position), mitochondrial membrane (r_2615), EC 3.5.1.-
   H2O + cardiolipin (1-16:0, 2-18:1, 3-18:0, 4-16:1) → H+ + stearate + monolysocardiolipin (1-16:0, 2-18:1, 4-16:1)  (mitochondrial membrane)
   Genes: CLD1 [YGR110W]

383. CL synthase (1-16:1, 2-18:1, 3-18:0, 4-16:1), mitochondrial membrane (r_2580), EC 2.7.8.41
   CDP-diacylglycerol (1-16:1, 2-18:1) + phosphatidylglycerol (1-18:0, 2-16:1) → H+ + CMP + cardiolipin (1-16:1, 2-18:1, 3-18:0, 4-16:1)  (mitochondrial membrane)
   Genes: CRD1 [YDL142C]

384. PG phospholipase C (1-18:0, 2-16:1), mitochondrial membrane (r_3100), EC 3.1.4.-
   H2O + phosphatidylglycerol (1-18:0, 2-16:1) → H+ + glycerol 3-phosphate + diglyceride (1-18:0, 2-16:1)  (mitochondrial membrane)
   Genes: PGC1 [YPL206C]

385. phosphatidylglycerolphosphate synthase (1-18:1, 2-16:1), mitochondrial membrane (r_2539), EC 2.7.8.5
   CDP-diacylglycerol (1-18:1, 2-16:1) + glycerol 3-phosphate → H+ + CMP + 3-(3-sn-phosphatidyl)-sn-glycerol 1-phosphate (1-18:1, 2-16:1)  (mitochondrial membrane)
   Genes: PGS1 [YCL004W]

386. PGP phosphatase (1-18:1, 2-16:1), mitochondrial membrane (r_2545), EC 3.1.3.27
   3-(3-sn-phosphatidyl)-sn-glycerol 1-phosphate (1-18:1, 2-16:1) + H2O → phosphate + phosphatidylglycerol (1-18:1, 2-16:1)  (mitochondrial membrane)
   Genes: GEP4 [YHR100C]

387. CL synthase (1-16:0, 2-16:1, 3-18:1, 4-16:1), mitochondrial membrane (r_2551), EC 2.7.8.41
   CDP-diacylglycerol (1-16:0, 2-16:1) + phosphatidylglycerol (1-18:1, 2-16:1) → H+ + CMP + cardiolipin (1-16:0, 2-16:1, 3-18:1, 4-16:1)  (mitochondrial membrane)
   Genes: CRD1 [YDL142C]

388. CL synthase (1-16:1, 2-16:1, 3-18:1, 4-16:1), mitochondrial membrane (r_2557), EC 2.7.8.41
   CDP-diacylglycerol (1-16:1, 2-16:1) + phosphatidylglycerol (1-18:1, 2-16:1) → H+ + CMP + cardiolipin (1-16:1, 2-16:1, 3-18:1, 4-16:1)  (mitochondrial membrane)
   Genes: CRD1 [YDL142C]

389. CL synthase (1-18:0, 2-16:1, 3-18:1, 4-16:1), mitochondrial membrane (r_2563), EC 2.7.8.41
   CDP-diacylglycerol (1-18:0, 2-16:1) + phosphatidylglycerol (1-18:1, 2-16:1) → H+ + CMP + cardiolipin (1-18:0, 2-16:1, 3-18:1, 4-16:1)  (mitochondrial membrane)
   Genes: CRD1 [YDL142C]

390. CL synthase (1-18:1, 2-16:1, 3-18:1, 4-16:1), mitochondrial membrane (r_2569), EC 2.7.8.41
   CDP-diacylglycerol (1-18:1, 2-16:1) + phosphatidylglycerol (1-18:1, 2-16:1) → H+ + CMP + cardiolipin (1-18:1, 2-16:1, 3-18:1, 4-16:1)  (mitochondrial membrane)
   Genes: CRD1 [YDL142C]

391. CL synthase (1-16:0, 2-18:1, 3-18:1, 4-16:1), mitochondrial membrane (r_2575), EC 2.7.8.41
   CDP-diacylglycerol (1-16:0, 2-18:1) + phosphatidylglycerol (1-18:1, 2-16:1) → H+ + CMP + cardiolipin (1-16:0, 2-18:1, 3-18:1, 4-16:1)  (mitochondrial membrane)
   Genes: CRD1 [YDL142C]

392. CL synthase (1-16:1, 2-18:1, 3-18:1, 4-16:1), mitochondrial membrane (r_2581), EC 2.7.8.41
   CDP-diacylglycerol (1-16:1, 2-18:1) + phosphatidylglycerol (1-18:1, 2-16:1) → H+ + CMP + cardiolipin (1-16:1, 2-18:1, 3-18:1, 4-16:1)  (mitochondrial membrane)
   Genes: CRD1 [YDL142C]

393. PG phospholipase C (1-18:1, 2-16:1), mitochondrial membrane (r_3101), EC 3.1.4.-
   H2O + phosphatidylglycerol (1-18:1, 2-16:1) → H+ + glycerol 3-phosphate + diglyceride (1-18:1, 2-16:1)  (mitochondrial membrane)
   Genes: PGC1 [YPL206C]

394. phosphatidylglycerolphosphate synthase (1-16:0, 2-18:1), mitochondrial membrane (r_2540), EC 2.7.8.5
   CDP-diacylglycerol (1-16:0, 2-18:1) + glycerol 3-phosphate → H+ + CMP + 3-(3-sn-phosphatidyl)-sn-glycerol 1-phosphate (1-16:0, 2-18:1)  (mitochondrial membrane)
   Genes: PGS1 [YCL004W]

395. PGP phosphatase (1-16:0, 2-18:1), mitochondrial membrane (r_2546), EC 3.1.3.27
   3-(3-sn-phosphatidyl)-sn-glycerol 1-phosphate (1-16:0, 2-18:1) + H2O → phosphate + phosphatidylglycerol (1-16:0, 2-18:1)  (mitochondrial membrane)
   Genes: GEP4 [YHR100C]

396. CL synthase (1-16:0, 2-16:1, 3-16:0, 4-18:1), mitochondrial membrane (r_2552), EC 2.7.8.41
   CDP-diacylglycerol (1-16:0, 2-16:1) + phosphatidylglycerol (1-16:0, 2-18:1) → H+ + CMP + cardiolipin (1-16:0, 2-16:1, 3-16:0, 4-18:1)  (mitochondrial membrane)
   Genes: CRD1 [YDL142C]

397. CL (1-16:0, 2-16:1, 3-16:0, 4-18:1) phospholipase (1-position), mitochondrial membrane (r_2588), EC 3.5.1.-
   H2O + cardiolipin (1-16:0, 2-16:1, 3-16:0, 4-18:1) → H+ + palmitate + monolysocardiolipin (2-16:1, 3-16:0, 4-18:1)  (mitochondrial membrane)
   Genes: CLD1 [YGR110W]

398. CL (1-16:0, 2-16:1, 3-16:0, 4-18:1) phospholipase (3-position), mitochondrial membrane (r_2604), EC 3.5.1.-
   H2O + cardiolipin (1-16:0, 2-16:1, 3-16:0, 4-18:1) → H+ + palmitate + monolysocardiolipin (1-16:0, 2-16:1, 4-18:1)  (mitochondrial membrane)
   Genes: CLD1 [YGR110W]

399. CL synthase (1-16:1, 2-16:1, 3-16:0, 4-18:1), mitochondrial membrane (r_2558), EC 2.7.8.41
   CDP-diacylglycerol (1-16:1, 2-16:1) + phosphatidylglycerol (1-16:0, 2-18:1) → H+ + CMP + cardiolipin (1-16:1, 2-16:1, 3-16:0, 4-18:1)  (mitochondrial membrane)
   Genes: CRD1 [YDL142C]

400. CL synthase (1-18:0, 2-16:1, 3-16:0, 4-18:1), mitochondrial membrane (r_2564), EC 2.7.8.41
   CDP-diacylglycerol (1-18:0, 2-16:1) + phosphatidylglycerol (1-16:0, 2-18:1) → H+ + CMP + cardiolipin (1-18:0, 2-16:1, 3-16:0, 4-18:1)  (mitochondrial membrane)
   Genes: CRD1 [YDL142C]

401. CL (1-18:0, 2-16:1, 3-16:0, 4-18:1) phospholipase (1-position), mitochondrial membrane (r_2594), EC 3.5.1.-
   H2O + cardiolipin (1-18:0, 2-16:1, 3-16:0, 4-18:1) → H+ + monolysocardiolipin (2-16:1, 3-16:0, 4-18:1) + stearate  (mitochondrial membrane)
   Genes: CLD1 [YGR110W]

402. CL (1-18:0, 2-16:1, 3-16:0, 4-18:1) phospholipase (3-position), mitochondrial membrane (r_2610), EC 3.5.1.-
   H2O + cardiolipin (1-18:0, 2-16:1, 3-16:0, 4-18:1) → H+ + palmitate + monolysocardiolipin (1-18:0, 2-16:1, 4-18:1)  (mitochondrial membrane)
   Genes: CLD1 [YGR110W]

403. CL synthase (1-18:1, 2-16:1, 3-16:0, 4-18:1), mitochondrial membrane (r_2570), EC 2.7.8.41
   CDP-diacylglycerol (1-18:1, 2-16:1) + phosphatidylglycerol (1-16:0, 2-18:1) → H+ + CMP + cardiolipin (1-18:1, 2-16:1, 3-16:0, 4-18:1)  (mitochondrial membrane)
   Genes: CRD1 [YDL142C]

404. CL synthase (1-16:0, 2-18:1, 3-16:0, 4-18:1), mitochondrial membrane (r_2576), EC 2.7.8.41
   CDP-diacylglycerol (1-16:0, 2-18:1) + phosphatidylglycerol (1-16:0, 2-18:1) → H+ + CMP + cardiolipin (1-16:0, 2-18:1, 3-16:0, 4-18:1)  (mitochondrial membrane)
   Genes: CRD1 [YDL142C]

405. CL (1-16:0, 2-18:1, 3-16:0, 4-18:1) phospholipase (1-position), mitochondrial membrane (r_2600), EC 3.5.1.-
   H2O + cardiolipin (1-16:0, 2-18:1, 3-16:0, 4-18:1) → H+ + palmitate + monolysocardiolipin (2-18:1, 3-16:0, 4-18:1)  (mitochondrial membrane)
   Genes: CLD1 [YGR110W]

406. CL (1-16:0, 2-18:1, 3-16:0, 4-18:1) phospholipase (3-position), mitochondrial membrane (r_2616), EC 3.5.1.-
   H2O + cardiolipin (1-16:0, 2-18:1, 3-16:0, 4-18:1) → H+ + palmitate + monolysocardiolipin (1-16:0, 2-18:1, 4-18:1)  (mitochondrial membrane)
   Genes: CLD1 [YGR110W]

407. CL synthase (1-16:1, 2-18:1, 3-16:0, 4-18:1), mitochondrial membrane (r_2582), EC 2.7.8.41
   CDP-diacylglycerol (1-16:1, 2-18:1) + phosphatidylglycerol (1-16:0, 2-18:1) → H+ + CMP + cardiolipin (1-16:1, 2-18:1, 3-16:0, 4-18:1)  (mitochondrial membrane)
   Genes: CRD1 [YDL142C]

408. PG phospholipase C (1-16:0, 2-18:1), mitochondrial membrane (r_3102), EC 3.1.4.-
   H2O + phosphatidylglycerol (1-16:0, 2-18:1) → H+ + glycerol 3-phosphate + diglyceride (1-16:0, 2-18:1)  (mitochondrial membrane)
   Genes: PGC1 [YPL206C]

409. phosphatidylglycerolphosphate synthase (1-16:1, 2-18:1), mitochondrial membrane (r_2541), EC 2.7.8.5
   CDP-diacylglycerol (1-16:1, 2-18:1) + glycerol 3-phosphate → H+ + CMP + 3-(3-sn-phosphatidyl)-sn-glycerol 1-phosphate (1-16:1, 2-18:1)  (mitochondrial membrane)
   Genes: PGS1 [YCL004W]

410. PGP phosphatase (1-16:1, 2-18:1), mitochondrial membrane (r_2547), EC 3.1.3.27
   3-(3-sn-phosphatidyl)-sn-glycerol 1-phosphate (1-16:1, 2-18:1) + H2O → phosphate + phosphatidylglycerol (1-16:1, 2-18:1)  (mitochondrial membrane)
   Genes: GEP4 [YHR100C]

411. CL synthase (1-16:0, 2-16:1, 3-16:1, 4-18:1), mitochondrial membrane (r_2553), EC 2.7.8.41
   CDP-diacylglycerol (1-16:0, 2-16:1) + phosphatidylglycerol (1-16:1, 2-18:1) → H+ + CMP + cardiolipin (1-16:0, 2-16:1, 3-16:1, 4-18:1)  (mitochondrial membrane)
   Genes: CRD1 [YDL142C]

412. CL synthase (1-16:1, 2-16:1, 3-16:1, 4-18:1), mitochondrial membrane (r_2559), EC 2.7.8.41
   CDP-diacylglycerol (1-16:1, 2-16:1) + phosphatidylglycerol (1-16:1, 2-18:1) → H+ + CMP + cardiolipin (1-16:1, 2-16:1, 3-16:1, 4-18:1)  (mitochondrial membrane)
   Genes: CRD1 [YDL142C]

413. CL synthase (1-18:0, 2-16:1, 3-16:1, 4-18:1), mitochondrial membrane (r_2565), EC 2.7.8.41
   CDP-diacylglycerol (1-18:0, 2-16:1) + phosphatidylglycerol (1-16:1, 2-18:1) → H+ + CMP + cardiolipin (1-18:0, 2-16:1, 3-16:1, 4-18:1)  (mitochondrial membrane)
   Genes: CRD1 [YDL142C]

414. CL synthase (1-18:1, 2-16:1, 3-16:1, 4-18:1), mitochondrial membrane (r_2571), EC 2.7.8.41
   CDP-diacylglycerol (1-18:1, 2-16:1) + phosphatidylglycerol (1-16:1, 2-18:1) → H+ + CMP + cardiolipin (1-18:1, 2-16:1, 3-16:1, 4-18:1)  (mitochondrial membrane)
   Genes: CRD1 [YDL142C]

415. CL synthase (1-16:0, 2-18:1, 3-16:1, 4-18:1), mitochondrial membrane (r_2577), EC 2.7.8.41
   CDP-diacylglycerol (1-16:0, 2-18:1) + phosphatidylglycerol (1-16:1, 2-18:1) → H+ + CMP + cardiolipin (1-16:0, 2-18:1, 3-16:1, 4-18:1)  (mitochondrial membrane)
   Genes: CRD1 [YDL142C]

416. CL synthase (1-16:1, 2-18:1, 3-16:1, 4-18:1), mitochondrial membrane (r_2583), EC 2.7.8.41
   CDP-diacylglycerol (1-16:1, 2-18:1) + phosphatidylglycerol (1-16:1, 2-18:1) → H+ + CMP + cardiolipin (1-16:1, 2-18:1, 3-16:1, 4-18:1)  (mitochondrial membrane)
   Genes: CRD1 [YDL142C]

417. PG phospholipase C (1-16:1, 2-18:1), mitochondrial membrane (r_3103), EC 3.1.4.-
   H2O + phosphatidylglycerol (1-16:1, 2-18:1) → H+ + glycerol 3-phosphate + diglyceride (1-16:1, 2-18:1)  (mitochondrial membrane)
   Genes: PGC1 [YPL206C]

418. CDP-diacylglycerol synthase (1-16:1, 2-16:1), mitochondrial membrane (r_2441), EC 2.7.7.41
   CTP + H+ + phosphatidate (1-16:1, 2-16:1) ⇌ diphosphate + CDP-diacylglycerol (1-16:1, 2-16:1)  (mitochondrial membrane)
   Genes: CDS1 [YBR029C]

419. CDP-diacylglycerol synthase (1-18:0, 2-16:1), mitochondrial membrane (r_2442), EC 2.7.7.41
   CTP + H+ + phosphatidate (1-18:0, 2-16:1) ⇌ diphosphate + CDP-diacylglycerol (1-18:0, 2-16:1)  (mitochondrial membrane)
   Genes: CDS1 [YBR029C]

420. CDP-diacylglycerol synthase (1-18:1, 2-16:1), mitochondrial membrane (r_2443), EC 2.7.7.41
   CTP + H+ + phosphatidate (1-18:1, 2-16:1) ⇌ diphosphate + CDP-diacylglycerol (1-18:1, 2-16:1)  (mitochondrial membrane)
   Genes: CDS1 [YBR029C]

421. CDP-diacylglycerol synthase (1-16:0, 2-18:1), mitochondrial membrane (r_2444), EC 2.7.7.41
   CTP + H+ + phosphatidate (1-16:0, 2-18:1) ⇌ diphosphate + CDP-diacylglycerol (1-16:0, 2-18:1)  (mitochondrial membrane)
   Genes: CDS1 [YBR029C]

422. CDP-diacylglycerol synthase (1-16:1, 2-18:1), mitochondrial membrane (r_2445), EC 2.7.7.41
   CTP + H+ + phosphatidate (1-16:1, 2-18:1) ⇌ diphosphate + CDP-diacylglycerol (1-16:1, 2-18:1)  (mitochondrial membrane)
   Genes: CDS1 [YBR029C]

423. PS decarboxylase (1-16:0, 2-16:1), mitochondrial membrane (r_2464), EC 4.1.1.65
   H+ + phosphatidyl-L-serine (1-16:0, 2-16:1) → CO2 + phosphatidylethanolamine (1-16:0, 2-16:1)  (mitochondrial membrane)
   Genes: PSD1 [YNL169C]

424. PS decarboxylase (1-16:1, 2-16:1), mitochondrial membrane (r_2465), EC 4.1.1.65
   H+ + phosphatidyl-L-serine (1-16:1, 2-16:1) → CO2 + phosphatidylethanolamine (1-16:1, 2-16:1)  (mitochondrial membrane)
   Genes: PSD1 [YNL169C]

425. PS decarboxylase (1-18:0, 2-16:1), mitochondrial membrane (r_2466), EC 4.1.1.65
   H+ + phosphatidyl-L-serine (1-18:0, 2-16:1) → CO2 + phosphatidylethanolamine (1-18:0, 2-16:1)  (mitochondrial membrane)
   Genes: PSD1 [YNL169C]

426. PS decarboxylase (1-18:1, 2-16:1), mitochondrial membrane (r_2467), EC 4.1.1.65
   H+ + phosphatidyl-L-serine (1-18:1, 2-16:1) → CO2 + phosphatidylethanolamine (1-18:1, 2-16:1)  (mitochondrial membrane)
   Genes: PSD1 [YNL169C]

427. PS decarboxylase (1-16:0, 2-18:1), mitochondrial membrane (r_2468), EC 4.1.1.65
   H+ + phosphatidyl-L-serine (1-16:0, 2-18:1) → CO2 + phosphatidylethanolamine (1-16:0, 2-18:1)  (mitochondrial membrane)
   Genes: PSD1 [YNL169C]

428. PS decarboxylase (1-16:1, 2-18:1), mitochondrial membrane (r_2469), EC 4.1.1.65
   H+ + phosphatidyl-L-serine (1-16:1, 2-18:1) → CO2 + phosphatidylethanolamine (1-16:1, 2-18:1)  (mitochondrial membrane)
   Genes: PSD1 [YNL169C]

429. PS decarboxylase (1-18:0, 2-18:1), mitochondrial membrane (r_2470), EC 4.1.1.65
   H+ + phosphatidyl-L-serine (1-18:0, 2-18:1) → CO2 + phosphatidylethanolamine (1-18:0, 2-18:1)  (mitochondrial membrane)
   Genes: PSD1 [YNL169C]

430. PS decarboxylase (1-18:1, 2-18:1), mitochondrial membrane (r_2471), EC 4.1.1.65
   H+ + phosphatidyl-L-serine (1-18:1, 2-18:1) → CO2 + phosphatidylethanolamine (1-18:1, 2-18:1)  (mitochondrial membrane)
   Genes: PSD1 [YNL169C]

431. PS decarboxylase (1-16:0, 2-16:1), Golgi membrane (r_2472), EC 4.1.1.65
   phosphatidyl-L-serine (1-16:0, 2-16:1) + H+ → CO2 + phosphatidylethanolamine (1-16:0, 2-16:1)  (Golgi membrane)
   Genes: PSD2 [YGR170W]

432. PS decarboxylase (1-16:1, 2-16:1), Golgi membrane (r_2473), EC 4.1.1.65
   H+ + phosphatidyl-L-serine (1-16:1, 2-16:1) → CO2 + phosphatidylethanolamine (1-16:1, 2-16:1)  (Golgi membrane)
   Genes: PSD2 [YGR170W]

433. PS decarboxylase (1-18:0, 2-16:1), Golgi membrane (r_2474), EC 4.1.1.65
   H+ + phosphatidyl-L-serine (1-18:0, 2-16:1) → CO2 + phosphatidylethanolamine (1-18:0, 2-16:1)  (Golgi membrane)
   Genes: PSD2 [YGR170W]

434. PS decarboxylase (1-18:1, 2-16:1), Golgi membrane (r_2475), EC 4.1.1.65
   H+ + phosphatidyl-L-serine (1-18:1, 2-16:1) → CO2 + phosphatidylethanolamine (1-18:1, 2-16:1)  (Golgi membrane)
   Genes: PSD2 [YGR170W]

435. PS decarboxylase (1-16:0, 2-18:1), Golgi membrane (r_2476), EC 4.1.1.65
   H+ + phosphatidyl-L-serine (1-16:0, 2-18:1) → CO2 + phosphatidylethanolamine (1-16:0, 2-18:1)  (Golgi membrane)
   Genes: PSD2 [YGR170W]